Predicted complex ACYP2-IMPDH1-QTGAL-SETD4 and others
Organism: Homo sapiens
Complex Portal accession: CPX-14944

Components:
1. ACYP2 (Acylphosphatase-2, UniProt P14621)
2. IMPDH1 (Inosine-5'-monophosphate dehydrogenase 1, UniProt P20839)
3. QTGAL (Queuosine-tRNA galactosyltransferase, UniProt Q67FW5)
4. SLC25A44 (Solute carrier family 25 member 44, UniProt Q96H78)
5. TRIM6 (Tripartite motif-containing protein 6, UniProt Q9C030)
6. SETD4 (SET domain-containing protein 4, UniProt Q9NVD3)

hu.MAP: huMAP3_07330.1
Evidence: machine learning method evidence used in automatic assertion (ECO:0008004)